A KEGG organism pathway
Organism: Fretibacter rubidus (Prokaryotes > Bacteria > Alphaproteobacteria > Fretibacter)
Projected from a reference pathway through KEGG orthologs, so not all of it need apply to this organism.
Only part of this genome's gene assignments is listed here.

[Reaction sequence 1 (genes listed for only part of it)]
1) Palmitoyl-CoA => trans-Hexadec-2-enoyl-CoA. Reaction R01279.
2) trans-Hexadec-2-enoyl-CoA <=> (S)-3-Hydroxyhexadecanoyl-CoA. (S)-3-Hydroxyhexadecanoyl-CoA <=> trans-Hexadec-2-enoyl-CoA + H2O (R04738, EC 4.2.1.17). Catalysed by enoyl-CoA hydratase: AB6B37_15880; 3-hydroxyacyl-CoA dehydrogenase / enoyl-CoA hydratase / 3-hydroxybutyryl-CoA epimerase: AB6B37_14525.
3) (S)-3-Hydroxyhexadecanoyl-CoA <=> 3-Oxopalmitoyl-CoA. (S)-3-Hydroxyhexadecanoyl-CoA + NAD+ <=> 3-Oxopalmitoyl-CoA + NADH + H+ (R04737, EC 1.1.1.35). Catalysed by 3-hydroxyacyl-CoA dehydrogenase / enoyl-CoA hydratase / 3-hydroxybutyryl-CoA epimerase: AB6B37_14525.
4) 3-Oxopalmitoyl-CoA <=> Tetradecanoyl-CoA + Acetyl-CoA. Tetradecanoyl-CoA + Acetyl-CoA <=> CoA + 3-Oxopalmitoyl-CoA (R03991, EC 2.3.1.16). Catalysed by acetyl-CoA acyltransferase: AB6B37_08130.
5) Tetradecanoyl-CoA => trans-Tetradec-2-enoyl-CoA. Reaction R03990.
6) trans-Tetradec-2-enoyl-CoA <=> (S)-3-Hydroxytetradecanoyl-CoA. (S)-3-Hydroxytetradecanoyl-CoA <=> trans-Tetradec-2-enoyl-CoA + H2O (R04740, EC 4.2.1.17). Catalysed by enoyl-CoA hydratase: AB6B37_15880; 3-hydroxyacyl-CoA dehydrogenase / enoyl-CoA hydratase / 3-hydroxybutyryl-CoA epimerase: AB6B37_14525.
7) (S)-3-Hydroxytetradecanoyl-CoA <=> 3-Oxotetradecanoyl-CoA. (S)-3-Hydroxytetradecanoyl-CoA + NAD+ <=> 3-Oxotetradecanoyl-CoA + NADH (R04739, EC 1.1.1.35). Catalysed by 3-hydroxyacyl-CoA dehydrogenase / enoyl-CoA hydratase / 3-hydroxybutyryl-CoA epimerase: AB6B37_14525.
8) 3-Oxotetradecanoyl-CoA <=> Lauroyl-CoA + Acetyl-CoA. Lauroyl-CoA + Acetyl-CoA <=> CoA + 3-Oxotetradecanoyl-CoA (R03858, EC 2.3.1.16). Catalysed by acetyl-CoA acyltransferase: AB6B37_08130.
9) Lauroyl-CoA => 2-trans-Dodecenoyl-CoA. Reaction R03857.
10) 2-trans-Dodecenoyl-CoA <=> (S)-3-Hydroxydodecanoyl-CoA. (S)-3-Hydroxydodecanoyl-CoA <=> 2-trans-Dodecenoyl-CoA + H2O (R04170, EC 4.2.1.17). Catalysed by enoyl-CoA hydratase: AB6B37_15880; 3-hydroxyacyl-CoA dehydrogenase / enoyl-CoA hydratase / 3-hydroxybutyryl-CoA epimerase: AB6B37_14525.
11) (S)-3-Hydroxydodecanoyl-CoA <=> 3-Oxododecanoyl-CoA. (S)-3-Hydroxydodecanoyl-CoA + NAD+ <=> 3-Oxododecanoyl-CoA + NADH + H+ (R04741, EC 1.1.1.35). Catalysed by 3-hydroxyacyl-CoA dehydrogenase / enoyl-CoA hydratase / 3-hydroxybutyryl-CoA epimerase: AB6B37_14525.
12) 3-Oxododecanoyl-CoA <=> Decanoyl-CoA + Acetyl-CoA. Decanoyl-CoA + Acetyl-CoA <=> CoA + 3-Oxododecanoyl-CoA (R04742, EC 2.3.1.16). Catalysed by acetyl-CoA acyltransferase: AB6B37_08130.
13) Decanoyl-CoA => trans-Dec-2-enoyl-CoA. Reaction R04754.
14) trans-Dec-2-enoyl-CoA <=> (S)-Hydroxydecanoyl-CoA. (S)-Hydroxydecanoyl-CoA <=> trans-Dec-2-enoyl-CoA + H2O (R04744, EC 4.2.1.17). Catalysed by enoyl-CoA hydratase: AB6B37_15880; 3-hydroxyacyl-CoA dehydrogenase / enoyl-CoA hydratase / 3-hydroxybutyryl-CoA epimerase: AB6B37_14525.
15) (S)-Hydroxydecanoyl-CoA <=> 3-Oxodecanoyl-CoA. Reaction R04743.
16) 3-Oxodecanoyl-CoA <=> Octanoyl-CoA + Acetyl-CoA. Octanoyl-CoA + Acetyl-CoA <=> CoA + 3-Oxodecanoyl-CoA (R03778, EC 2.3.1.16). Catalysed by acetyl-CoA acyltransferase: AB6B37_08130.
17) Octanoyl-CoA => trans-Oct-2-enoyl-CoA. Reaction R03777.
18) trans-Oct-2-enoyl-CoA <=> (S)-3-Hydroxyoctanoyl-CoA. (S)-3-Hydroxyoctanoyl-CoA <=> trans-Oct-2-enoyl-CoA + H2O (R04746, EC 4.2.1.17). Catalysed by enoyl-CoA hydratase: AB6B37_15880; 3-hydroxyacyl-CoA dehydrogenase / enoyl-CoA hydratase / 3-hydroxybutyryl-CoA epimerase: AB6B37_14525.
19) (S)-3-Hydroxyoctanoyl-CoA <=> 3-Oxooctanoyl-CoA. (S)-3-Hydroxyoctanoyl-CoA + NAD+ <=> 3-Oxooctanoyl-CoA + NADH + H+ (R04745, EC 1.1.1.35). Catalysed by 3-hydroxyacyl-CoA dehydrogenase / enoyl-CoA hydratase / 3-hydroxybutyryl-CoA epimerase: AB6B37_14525.
20) 3-Oxooctanoyl-CoA <=> Hexanoyl-CoA + Acetyl-CoA. Hexanoyl-CoA + Acetyl-CoA <=> CoA + 3-Oxooctanoyl-CoA (R04747, EC 2.3.1.16). Catalysed by acetyl-CoA acyltransferase: AB6B37_08130.
21) Hexanoyl-CoA => trans-Hex-2-enoyl-CoA. Reaction R04751.
22) trans-Hex-2-enoyl-CoA <=> (S)-Hydroxyhexanoyl-CoA. (S)-Hydroxyhexanoyl-CoA <=> trans-Hex-2-enoyl-CoA + H2O (R04749, EC 4.2.1.17). Catalysed by enoyl-CoA hydratase: AB6B37_15880; 3-hydroxyacyl-CoA dehydrogenase / enoyl-CoA hydratase / 3-hydroxybutyryl-CoA epimerase: AB6B37_14525.
23) (S)-Hydroxyhexanoyl-CoA <=> 3-Oxohexanoyl-CoA. (S)-Hydroxyhexanoyl-CoA + NAD+ <=> 3-Oxohexanoyl-CoA + NADH + H+ (R04748, EC 1.1.1.35). Catalysed by 3-hydroxyacyl-CoA dehydrogenase / enoyl-CoA hydratase / 3-hydroxybutyryl-CoA epimerase: AB6B37_14525.
24) 3-Oxohexanoyl-CoA <=> Butanoyl-CoA + Acetyl-CoA. Acetyl-CoA + Butanoyl-CoA <=> CoA + 3-Oxohexanoyl-CoA (R01177, EC 2.3.1.16, 2.3.1.9). Catalysed by acetyl-CoA C-acetyltransferase: AB6B37_00685, AB6B37_14520; acetyl-CoA acyltransferase: AB6B37_08130.
25) Butanoyl-CoA => Crotonoyl-CoA. Reaction R01175.
26) Crotonoyl-CoA <=> (S)-3-Hydroxybutanoyl-CoA. (S)-3-Hydroxybutanoyl-CoA <=> Crotonoyl-CoA + H2O (R03026, EC 4.2.1.17). Catalysed by enoyl-CoA hydratase: AB6B37_15880; 3-hydroxyacyl-CoA dehydrogenase / enoyl-CoA hydratase / 3-hydroxybutyryl-CoA epimerase: AB6B37_14525.
27) (S)-3-Hydroxybutanoyl-CoA <=> Acetoacetyl-CoA. (S)-3-Hydroxybutanoyl-CoA + NAD+ <=> Acetoacetyl-CoA + NADH + H+ (R01975, EC 1.1.1.35). Catalysed by 3-hydroxyacyl-CoA dehydrogenase / enoyl-CoA hydratase / 3-hydroxybutyryl-CoA epimerase: AB6B37_14525.
28) Acetoacetyl-CoA <=> Acetyl-CoA. 2 Acetyl-CoA <=> CoA + Acetoacetyl-CoA (R00238, EC 2.3.1.16, 2.3.1.9). Catalysed by acetyl-CoA C-acetyltransferase: AB6B37_00685, AB6B37_14520; acetyl-CoA acyltransferase: AB6B37_08130.

[Further reactions]
  Hexadecanoic acid <=> Palmitoyl-CoA. ATP + Hexadecanoic acid + CoA <=> AMP + Palmitoyl-CoA + Diphosphate (R01280, EC 6.2.1.3). Catalysed by long-chain-fatty-acid---CoA ligase: AB6B37_11325.
  (S)-3-Hydroxybutanoyl-CoA <=> (R)-3-Hydroxybutanoyl-CoA (R03276, EC 5.1.2.3). Catalysed by 3-hydroxyacyl-CoA dehydrogenase / enoyl-CoA hydratase / 3-hydroxybutyryl-CoA epimerase: AB6B37_14525.
  Primary alcohol <=> Aldehyde. Primary alcohol + NAD+ <=> Aldehyde + NADH + H+ (R00623, EC 1.1.1.1). Catalysed by S-(hydroxymethyl)glutathione dehydrogenase / alcohol dehydrogenase: AB6B37_02390, AB6B37_07280.

This pathway is Fatty acid degradation - Fretibacter rubidus.
KEGG pathway frb00071
Class: Metabolism > Lipid metabolism

[Modules complete in this genome]
  beta-Oxidation, acyl-CoA synthesis (M00086)
  beta-Oxidation (M00087)
